Type II secretion/Type IV pili in Candidatus Saccharibacteria bacterium RAAC3 TM7 1

Genome GCA_000503915.1 (Other_Bacteria); 8 of 27 orthologous groups present.

- GspE, Type II secretion system/type IV pilus assembly ATPase GspE/PulE/PilB (COG2804): RAAC3_TM7C00001G0166 (AHB42032.1, 593 aa), RAAC3_TM7C00001G0452 (AHB42309.1, 589 aa), RAAC3_TM7C00001G0843 (AHB42681.1, 544 aa)
- GspF, Type II secretion system/type IV pilus membrane platform protein GspF/PulF/PilC (COG1459): RAAC3_TM7C00001G0167 (AHB42033.1, 410 aa), RAAC3_TM7C00001G0455 (AHB42311.1, 403 aa)
- GspL, Type II secretion system/type IV pilus alignment protein GspL/PulL/PilM (COG4972): RAAC3_TM7C00001G0168 (AHB42034.1, 350 aa), RAAC3_TM7C00001G0448 (AHB42305.1, 348 aa)
- GspM, Type II secretion system/type IV pilus alignment protein GspM/PulM/PilN (COG3166): RAAC3_TM7C00001G0169 (AHB42035.1, 184 aa), RAAC3_TM7C00001G0449 (AHB42306.1, 241 aa)
- GspO, Type II secretion system/type IV prepilin peptidase GspO/PulO/PilD (COG1989): RAAC3_TM7C00001G0458 (AHB42313.1, 329 aa)
- GspO, Type II secretion system/type IV prepilin peptidase GspO/PulO/PilD (COG2165): RAAC3_TM7C00001G0001 (AHB41878.1, 382 aa), RAAC3_TM7C00001G0054 (AHB41927.1, 163 aa), RAAC3_TM7C00001G0055 (AHB41928.1, 141 aa), RAAC3_TM7C00001G0109 (AHB41979.1, 192 aa), RAAC3_TM7C00001G0110 (AHB41980.1, 137 aa), RAAC3_TM7C00001G0112 (AHB41982.1, 156 aa), RAAC3_TM7C00001G0113 (AHB41983.1, 153 aa), RAAC3_TM7C00001G0114 (AHB41984.1, 172 aa), RAAC3_TM7C00001G0140 (AHB42007.1, 178 aa), RAAC3_TM7C00001G0162 (AHB42028.1, 179 aa), RAAC3_TM7C00001G0163 (AHB42029.1, 180 aa), RAAC3_TM7C00001G0176 (AHB42042.1, 129 aa), RAAC3_TM7C00001G0186 (AHB42051.1, 179 aa), RAAC3_TM7C00001G0187 (AHB42052.1, 162 aa), RAAC3_TM7C00001G0197 (AHB42062.1, 167 aa), RAAC3_TM7C00001G0203 (AHB42068.1, 173 aa), RAAC3_TM7C00001G0206 (AHB42071.1, 175 aa), RAAC3_TM7C00001G0249 (AHB42111.1, 186 aa), RAAC3_TM7C00001G0379 (AHB42236.1, 168 aa), RAAC3_TM7C00001G0421 (AHB42278.1, 198 aa), RAAC3_TM7C00001G0457 (AHB42312.1, 162 aa), RAAC3_TM7C00001G0517 (AHB42363.1, 169 aa), RAAC3_TM7C00001G0559 (AHB42405.1, 193 aa), RAAC3_TM7C00001G0689 (AHB42531.1, 183 aa), RAAC3_TM7C00001G0837 (AHB42675.1, 529 aa), RAAC3_TM7C00001G0896 (AHB42734.1, 166 aa), RAAC3_TM7C00001G0897 (AHB42735.1, 182 aa), RAAC3_TM7C00001G0932 (AHB42769.1, 167 aa), RAAC3_TM7C00001G0959 (AHB42795.1, 177 aa)
- PilE, Type IV pilus minor pilin/pseudopilin PilE (COG4968): RAAC3_TM7C00001G0029 (AHB41902.1, 325 aa), RAAC3_TM7C00001G0156 (AHB42022.1, 151 aa), RAAC3_TM7C00001G0196 (AHB42061.1, 169 aa), RAAC3_TM7C00001G0202 (AHB42067.1, 96 aa), RAAC3_TM7C00001G0204 (AHB42069.1, 167 aa), RAAC3_TM7C00001G0205 (AHB42070.1, 167 aa), RAAC3_TM7C00001G0372 (AHB42229.1, 150 aa), RAAC3_TM7C00001G0522 (AHB42368.1, 165 aa), RAAC3_TM7C00001G0616 (AHB42462.1, 158 aa), RAAC3_TM7C00001G0617 (AHB42463.1, 102 aa)
- PilT, Type IV pilus retraction ATPase PilT/PilU (COG2805): RAAC3_TM7C00001G0454 (AHB42310.1, 355 aa)
Not found in this genome: EpsS (COG6003), FimT (COG4970), GspC (COG3031), GspD (COG1450), GspN (COG6001), GspS (COG6002), ComE (COG4796), PulJ (COG4795), PilO (COG3167), FimV (COG3170), PilA (COG4969), PilF (COG3063), PilJ (COG6004), PilV (COG4967), PilW (COG4966), PilX (COG4726), PilY1 (COG3419), PilX2 (COG6006), PilY2 (COG6005)
